A KEGG organism pathway
Organism: Gavialis gangeticus (Gharial) (Eukaryotes > Animals > Reptiles > Crocodylia)
Derived from the reference map by orthology, which does not show that the pathway is active here.

## Interactions and regulation (reference wiring, genes placed by orthology)
  Key: -> activation, -| inhibition, => induced expression, =| repressed expression, --- binding, -+- dissociation, ..> indirect effect, -/- lost interaction, ... state change.
  GNAQ -> PLCB1/PLCB4/PLCB2
  PLCB1/PLCB4/PLCB2 is linked to PRKCB via Diacylglycerol
  L-Glutamate is linked to GRM1/GRM5 (relation type not given)
  GRM1/GRM5 -> GNAQ

## Genes
  GRM1 (109304791): metabotropic glutamate receptor 1 [K04603]
  GRM5 (109303234): metabotropic glutamate receptor 5 isoform X1 [K04604]
  GNAQ (109297574): guanine nucleotide-binding protein G(q) subunit alpha [K04634]
  PLCB1 (109296708): 1-phosphatidylinositol 4,5-bisphosphate phosphodiesterase beta-1 isoform X1 [K05858; EC 3.1.4.11]
  PLCB4 (109296711): 1-phosphatidylinositol 4,5-bisphosphate phosphodiesterase beta-4 isoform X1 [K05858; EC 3.1.4.11]
  PLCB2 (109298736): 1-phosphatidylinositol 4,5-bisphosphate phosphodiesterase beta-2 [K05858; EC 3.1.4.11]
  PRKCB (109294289): protein kinase [K19662; EC 2.7.11.13]

The pathway described above: Neuroactive ligand signaling - Gavialis gangeticus (Gharial)
KEGG pathway ggn04082
Class: Environmental Information Processing > Signaling molecules and interaction
